RNA processing > pre-mRNA splicing > U6-associated LSm accessory ribonucleoprotein complex
Carica papaya, MapMan bin assignment (PLAZA 5.0)

Identifier: 16.2.3
Parent bin: RNA processing > pre-mRNA splicing
Child terms with annotated genes: RNA processing > pre-mRNA splicing > U6-associated LSm accessory ribonucleoprotein complex > component LSm1 (1); RNA processing > pre-mRNA splicing > U6-associated LSm accessory ribonucleoprotein complex > component LSm2 (1); RNA processing > pre-mRNA splicing > U6-associated LSm accessory ribonucleoprotein complex > component LSm3 (1); RNA processing > pre-mRNA splicing > U6-associated LSm accessory ribonucleoprotein complex > component LSm4 (1); RNA processing > pre-mRNA splicing > U6-associated LSm accessory ribonucleoprotein complex > component LSm5 (1); RNA processing > pre-mRNA splicing > U6-associated LSm accessory ribonucleoprotein complex > component LSm6 (1); RNA processing > pre-mRNA splicing > U6-associated LSm accessory ribonucleoprotein complex > component LSm7 (1)

RNA processing > pre-mRNA splicing > U6-associated LSm accessory ribonucleoprotein complex > component LSm1 (1):
Cpa.g.sc25.142

RNA processing > pre-mRNA splicing > U6-associated LSm accessory ribonucleoprotein complex > component LSm2 (1):
- Cpa.g.sc50.145

RNA processing > pre-mRNA splicing > U6-associated LSm accessory ribonucleoprotein complex > component LSm3 (1):
Cpa.g.sc2145.2

RNA processing > pre-mRNA splicing > U6-associated LSm accessory ribonucleoprotein complex > component LSm4 (1):
- Cpa.g.sc9.221

RNA processing > pre-mRNA splicing > U6-associated LSm accessory ribonucleoprotein complex > component LSm5 (1):
Cpa.g.sc3.67

RNA processing > pre-mRNA splicing > U6-associated LSm accessory ribonucleoprotein complex > component LSm6 (1):
Cpa.g.sc601.1

RNA processing > pre-mRNA splicing > U6-associated LSm accessory ribonucleoprotein complex > component LSm7 (1):
- Cpa.g.sc3559.1
